Gut microbiome atlas model msp_0177: Porphyrin and chlorophyll metabolism
Organism: unclassified Lachnoclostridium (metagenomic species pangenome msp_0177)
41 reactions.
The model file names no subsystems; reactions are grouped by the subsystem or pathway that their identifiers have in BiGG, VMH, KEGG or MetaCyc, so a group may be only a fragment of its pathway.

- 2 5-Aminolevulinate => 2 H2O + H+ + Porphobilinogen in the cytosol. 5-Aminolevulinate hydro-lyase(adding 5-aminolevulinate and (EC 4.2.1.24), no gene assigned.
- H2O + 4 Porphobilinogen => 4 NH3 + Hydroxymethylbilane in the cytosol. Porphobilinogen ammonia-lyase (polymerizing) (EC 2.5.1.61, 4.3.1.8), no gene assigned.
- Hydroxymethylbilane <=> H2O + UroporphyrinogenIII in the cytosol. Hydroxymethylbilane hydro-lyase(cyclizing) (EC 4.2.1.75), no gene assigned.
- 2 S-Adenosyl-L-methionine + UroporphyrinogenIII <=> 2 S-Adenosyl-homocysteine + 2 H+ + Precorrin 2 in the cytosol. S-Adenosyl-L-methionine:uroporphyrin-III C-methyltransferase (EC 2.1.1.107), no gene assigned.
- S-Adenosyl-L-methionine + H+ + Precorrin 2 <=> S-Adenosyl-homocysteine + Precorrin 3A in the cytosol. S-Adenosyl-L-methionine:precorrin-4 C20-methyltransferase (EC 2.1.1.130), no gene assigned.
- 2 S-Adenosyl-L-methionine + Precorrin 6B <=> CO2 + 2 S-Adenosyl-homocysteine + 2 H+ + Precorrin 8 in the cytosol. S-Adenosyl-L-methionine:1-precorrin-6Y C5,15-methyltransferase (EC 2.1.1.132), no gene assigned.
- S-Adenosyl-L-methionine + Precorrin 3B <=> S-Adenosyl-homocysteine + 2 H+ + Precorrin 4 in the cytosol. S-Adenosyl-L-methionine:precorrin-3B C17-methyltransferase (EC 2.1.1.131), no gene assigned.
- S-Adenosyl-L-methionine + Precorrin 4 <=> S-Adenosyl-homocysteine + H+ + Precorrin 5 in the cytosol. S-adenosyl-L-methionine:precorrin-4 C11 methyltransferase (EC 2.1.1.133), no gene assigned.
- S-Adenosyl-L-methionine + Cobalt-precorrin 3 <=> S-Adenosyl-homocysteine + H+ + Cobalt-precorrin 4 in the cytosol. precorrin-3B C17-methyltransferase (EC 2.1.1.131), no gene assigned.
- S-Adenosyl-L-methionine + Cobalt-precorrin 4 <=> S-Adenosyl-homocysteine + Cobalt-precorrin 5 in the cytosol. cobalt-precorrin-4 methyltransferase (EC 2.1.1.133), no gene assigned.
- S-Adenosyl-homocysteine + H+ + Cobalt-precorrin 7 => S-Adenosyl-L-methionine + Cobalt-precorrin 6B in the cytosol. rxn07588 (EC 2.1.1.-, 2.1.1.132), no gene assigned.
- 2 S-Adenosyl-L-methionine + CoproporphyrinogenIII <=> 2 CO2 + 2 L-Methionine + ProtoporphyrinogenIX + 2 5'-Deoxyadenosine in the cytosol. coproporphyrinogen-III:S-adenosyl-L-methionine (EC 1.3.99.22), no gene assigned.
- S-Adenosyl-L-methionine + Cobalt-precorrin 2 <=> S-Adenosyl-homocysteine + Cobalt-factor III in the cytosol. S-adenosyl-L-methionine:cobalt-factor-II C20-methyltransferase (EC 2.1.1.151), no gene assigned.
- NADPH + H+ + Cobalt-precorrin 6 <=> NADP + Cobalt-precorrin 6B in the cytosol. precorrin-6A reductase (EC 1.3.1.54), no gene assigned.
- H+ + Precorrin 8 <=> Hydrogenobyrinate in the cytosol. Precorrin 8X 11,12-methylmutase (EC 5.4.1.2), no gene assigned.
- 2 H2O + 2 ATP + 2 L-Glutamine + Hydrogenobyrinate <=> 2 ADP + 2 Phosphate + 2 L-Glutamate + 2 H+ + Hydrogenobyrinate diamide in the cytosol. rxn06887 (EC 6.3.5.9), no gene assigned.
- 4 H2O + 4 ATP + 4 L-Glutamine + Adenosyl cobyrinate diamide <=> 4 ADP + 4 Phosphate + 4 L-Glutamate + 4 H+ + Adenosylcobyric acid in the cytosol. adenosylcobyric acid synthase (glutamine-hydrolysing) (EC 6.3.5.10), no gene assigned.
- ATP + L-Glutamate + H+ + tRNA-Glu => PPi + AMP + L-Glutamyl-tRNA-Glu in the cytosol. L-Glutamate:tRNA(Glu) ligase (AMP-forming) (EC 6.1.1.17, 6.1.1.24), no gene assigned.
- NADPH + H+ + L-Glutamyl-tRNA-Glu <=> NADP + L-Glutamate1-semialdehyde + tRNA-Glu in the cytosol. L-glutamate-semialdehyde: NADP+ (EC 1.2.1.70), no gene assigned.
- 5-Aminolevulinate <=> L-Glutamate1-semialdehyde in the cytosol. (S)-4-Amino-5-oxopentanoate 4,5-aminomutase (EC 5.4.3.8), no gene assigned.
- 2 H2O + 2 ATP + 2 L-Glutamine + Cobyrinate <=> 2 ADP + 2 Phosphate + 2 L-Glutamate + 2 H+ + Cob(II)yrinate diamide in the cytosol. rxn06979 (EC 6.3.1.-), no gene assigned.
- ATP + (R)-1-Aminopropan-2-yl phosphate + Adenosylcobyric acid <=> ADP + Phosphate + 2 H+ + Adenosyl cobinamide phosphate in the cytosol. adenosylcobyric acid:(R)-1-aminopropan-2-yl phosphate ligase (EC 6.3.1.10), no gene assigned.
- ADP + H+ + Adenosyl cobinamide phosphate => ATP + Adenosyl cobinamide in the cytosol. Adenosyl cobinamide kinase (EC 2.7.1.156), no gene assigned.
- Triphosphate + Adenosyl cobinamide => ATP + Cobinamide in the cytosol. ATP:cobinamide Cobeta-adenosyltransferase (EC 2.5.1.17), no gene assigned.
- ADP + Phosphate + H+ + Adenosyl cobinamide => ATP + 1-Aminopropan-2-ol + Adenosylcobyric acid in the cytosol. adenosylcobyric acid:(R)-1-aminopropan-2-ol ligase (ADP-forming) (EC 6.3.1.10), no gene assigned.
- GTP + H+ + Adenosyl cobinamide phosphate <=> PPi + Adenosylcobinamide-GDP in the cytosol. Adenosyl cobinamide phosphate guanyltransferase (EC 2.7.7.62), no gene assigned.
- alpha-Ribazole + Adenosylcobinamide-GDP <=> GMP + Calomide in the cytosol. Adenosylcobalamin 5'-phosphate synthase (EC 2.7.8.26), no gene assigned.
- ATP + Cbl <=> Calomide + Triphosphate in the cytosol. cob(I)alamin adenosyltransferase (EC 2.5.1.17), no gene assigned.
- Triphosphate + Adenosyl cobyrinate diamide => ATP + Cob(I)yrinate diamide in the cytosol. ATP:cob(I)yrinic acid-a,c-diamide Cobeta-adenosyltransferase (EC 2.5.1.17), no gene assigned.
- GDP + H+ + Adenosyl cobinamide phosphate => GTP + Adenosyl cobinamide in the cytosol. rxn04413 (EC 2.7.1.156), no gene assigned.
- 2 H+ + Siroheme => Sirohydrochlorin + Fe2+ in the cytosol. S-Adenosyl-L-methionine:uroporphyrin-III C-methyltransferase (EC 4.99.1.4), no gene assigned.
- NADH + H+ + Sirohydrochlorin => NAD + Precorrin 2 in the cytosol. S-Adenosyl-L-methionine:uroporphyrin-III C-methyltransferase (EC 1.3.1.76, 2.1.1.107), no gene assigned.
- Protoporphyrin + Fe2+ => Heme + 2 H+ in the cytosol. Protoporphyrin ferro-lyase (EC 4.99.1.1), no gene assigned.
- O2 + 2 H+ + CoproporphyrinogenIII => 2 H2O + 2 CO2 + ProtoporphyrinogenIX in the cytosol. Coproporphyrinogen:oxygen oxidoreductase(decarboxylating) (EC 1.3.3.3), no gene assigned.
- Nicotinate ribonucleotide + Dimethylbenzimidazole <=> H+ + Niacin + alpha-Ribazole 5'-phosphate in the cytosol. Nicotinate-nucleotide:dimethylbenzimidazole (EC 2.4.2.21), no gene assigned.
- H2O + alpha-Ribazole 5'-phosphate => Phosphate + H+ + alpha-Ribazole in the cytosol. alpha-ribazole 5-phosphate phosphatase (EC 3.1.3.73), no gene assigned.
- NADP + Precorrin 6B <=> NADPH + H+ + Precorrin 6A in the cytosol. precorrin-6Y:NADP+ oxidoreductase (EC 1.3.1.54), no gene assigned.
- Cobalt-precorrin 2 => 2 H+ + Co2+ + Sirohydrochlorin in the cytosol. sirohydrochlorin cobalt-lyase (EC 4.99.1.3), no gene assigned.
- Cobalt-precorrin 8 <=> Cobyrinate in the cytosol. precorrin-8X methylmutase (EC 5.4.1.2), no gene assigned.
- H+ + L-Threonine phosphate => CO2 + (R)-1-Aminopropan-2-yl phosphate in the cytosol. L-threonine-O-3-phosphate carboxy-lyase (EC 4.1.1.81), no gene assigned.
- H+ + Acetaldehyde + Cobalt-precorrin 5B => H2O + Cobalt-precorrin 5 in the cytosol. rxn07586 (EC 3.7.1.12), no gene assigned.